MapMan bin: Protein translocation > peroxisome > importomer translocation system > receptor monoubiquitination system > ubiquitin ligase component Pex12
Species: Saccharum spontaneum
Database: MapMan bin assignment (PLAZA 5.0)
Identifier: 23.4.1.3.2
Parent bin: Protein translocation > peroxisome > importomer translocation system > receptor monoubiquitination system

Genes assigned to this bin (5):
- Sspon.01G0019130-3C
- Sspon.01G0019130-4D
- Sspon.01G0019130-1P
- Sspon.01G0019130-2B
- Sspon.01G0019130-1A
